LPS lipid A biosynthesis in Mucilaginibacter pallidiroseus

Class: Bacterial outer membrane biogenesis. Proteins placed by automatic annotation (unreviewed entries).

Member: UDP-3-O-(3-hydroxymyristoyl)glucosamine N-acyltransferase (EC 2.3.1.191). Genes: lpxD (FPZ43_06495, A0A563UH55)
  a UDP-3-O-[(3R)-3-hydroxyacyl]-alpha-D-glucosamine + a (3R)-hydroxyacyl-[ACP] = a UDP-2-N,3-O-bis[(3R)-3-hydroxyacyl]-alpha-D-glucosamine + holo-[ACP] + H(+) [RHEA:53836]
